2800387.3 (emmamglass/ProbioticsAndWomensHealth): Porphyrin and chlorophyll metabolism
Organism: Prevotella illustrans
10 reactions and 13 genes.
The model file names no subsystems; reactions are grouped by the subsystem or pathway that their identifiers have in BiGG, VMH, KEGG or MetaCyc, so a group may be only a fragment of its pathway.
Identifiers like ful:C4N20_15045 are KEGG genes, often of other species, which seem to stand in for this genome's matching genes.

reaction | equation | compartment | EC | gene rule | PMID
rxn03513_c: S-Adenosyl-L-methionine:precorrin-3B C17-methyltransferase | Precorrin 3B + S-Adenosyl-L-methionine <=> Precorrin 4 + S-Adenosyl-homocysteine + 2 H+ | cytosol | 2.1.1.131 | ful:C4N20_15045 | -
rxn04047_c: precorrin-3B C17-methyltransferase | Cobalt-precorrin 3 + S-Adenosyl-L-methionine <=> Cobalt-precorrin 4 + S-Adenosyl-homocysteine + H+ | cytosol | 2.1.1.131 | ful:C4N20_15045 | -
rxn07587_c: S-Adenosyl-L-Methionine:Cobalt-Precorrin-5B (C1)-Methyltransferase | Cobalt-precorrin 5B + S-Adenosyl-L-methionine <=> Cobalt-precorrin 6 + S-Adenosyl-homocysteine + H+ | cytosol | 2.1.1.195 | pth:PTH_0951 or fpra:CG447_11805 | -
rxn10476_c: Hydrogenobyrinic-Acid-A,C-Diamide:Cobalt Cobalt-Ligase (Adp-Forming) | Co2+ + Hydrogenobyrinate diamide + H2O + ATP <=> Cob(II)yrinate diamide + ADP + Phosphate + 5 H+ | cytosol | 6.6.1.2 | bzg:C4H11_06395 | -
rxn31104_c: Hydroxymethylbilane hydro-lyase(cyclizing) | Hydroxymethylbilane <=> UroporphyrinogenIII + H2O | cytosol | 4.2.1.75 | peo:AS203_12155 or ial:IALB_0540 | -
rxn37661_c: Anaerobic Cobalt Chelatase | Sirohydrochlorin + Co2+ <=> Cobalt-precorrin 2 + 2 H+ | cytosol | 4.99.1.3 | lgo:JCM16774_2166 or kal:KALB_1452 | -
rxn38087_c: CobT | Dimethylbenzimidazole + Nicotinate ribonucleotide <=> Niacin + alpha-Ribazole 5'-phosphate + H+ | cytosol | 2.4.2.21 | haxi:HAALTHF_42550n or bpl:BURPS1106A_1037 | -
rxn38539_c: Magnesium-protoporphyrin IX chelatase | Mg + Protoporphyrin + H2O + ATP <=> Mg-protoporphyrin IX + ADP + Phosphate + 3 H+ | cytosol | 6.6.1.1 | mka:MK0192 | -
rxn31826_c: Ferroxidase, Iron Ii:Oxygen Oxidoreductase | 4 Fe2+ + O2 + 4 H+ <=> 4 fe3 + 2 H2O | cytosol | 1.16.3.1 | pbor:BSF38_03864 | -
rxn32318_c: Coproporphyrinogen-Iii:S-Adenosyl-L-Methionine Oxidoreductase(Decarboxylating) | CoproporphyrinogenIII + 2 S-Adenosyl-L-methionine <=> ProtoporphyrinogenIX + 2 5'-Deoxyadenosine + 2 CO2 + 2 L-Methionine | cytosol | 1.3.98.3, 1.3.99.22 | pbt:ING2E5B_1332 | -

Genes: ful:C4N20_15045, bzg:C4H11_06395, peo:AS203_12155, ial:IALB_0540, lgo:JCM16774_2166, kal:KALB_1452, pth:PTH_0951, fpra:CG447_11805, haxi:HAALTHF_42550n, bpl:BURPS1106A_1037, mka:MK0192, pbor:BSF38_03864, pbt:ING2E5B_1332